A KEGG organism pathway
Organism: Asticcacaulis sp. ZE23SCel15 (Prokaryotes > Bacteria > Alphaproteobacteria > Asticcacaulis)
Derived from the reference map by orthology, which does not show that the pathway is active here.

## Reaction sequence 1
Step 1: Pyruvate + Thiamin diphosphate => 2-(alpha-Hydroxyethyl)thiamine diphosphate. Pyruvate + Thiamin diphosphate <=> 2-(alpha-Hydroxyethyl)thiamine diphosphate + CO2 (R00014, EC 1.2.4.1). Catalysed by pyruvate dehydrogenase E1 component subunit alpha: pdhA (Q1W73_13380); pyruvate dehydrogenase E1 component subunit beta: Q1W73_13375.
Step 2: 2-(alpha-Hydroxyethyl)thiamine diphosphate + Enzyme N6-(lipoyl)lysine <=> [Dihydrolipoyllysine-residue acetyltransferase] S-acetyldihydrolipoyllysine + Thiamin diphosphate (R03270, EC 1.2.4.1). Catalysed by pyruvate dehydrogenase E1 component subunit alpha: pdhA; pyruvate dehydrogenase E1 component subunit beta: Q1W73_13375.
Step 3: [Dihydrolipoyllysine-residue acetyltransferase] S-acetyldihydrolipoyllysine => Acetyl-CoA + Enzyme N6-(dihydrolipoyl)lysine. Acetyl-CoA + Enzyme N6-(dihydrolipoyl)lysine <=> CoA + [Dihydrolipoyllysine-residue acetyltransferase] S-acetyldihydrolipoyllysine (R02569, EC 2.3.1.12). Catalysed by pyruvate dehydrogenase E2 component (dihydrolipoyllysine-residue acetyltransferase): Q1W73_13370.
* Alternative to steps 1-3: Pyruvate => Acetyl-CoA. Pyruvate + CoA + NAD+ <=> Acetyl-CoA + CO2 + NADH + H+ (R00209, EC 1.2.1.104). Catalysed by pyruvate dehydrogenase E1 component subunit alpha: pdhA; pyruvate dehydrogenase E1 component subunit beta: Q1W73_13375; dihydrolipoyl dehydrogenase: lpdA (Q1W73_04265), lpdA (Q1W73_13365); pyruvate dehydrogenase E2 component (dihydrolipoyllysine-residue acetyltransferase): Q1W73_13370.
Step 4: Enzyme N6-(dihydrolipoyl)lysine <=> Enzyme N6-(lipoyl)lysine. Enzyme N6-(dihydrolipoyl)lysine + NAD+ <=> Enzyme N6-(lipoyl)lysine + NADH + H+ (R07618, EC 1.8.1.4). Catalysed by dihydrolipoyl dehydrogenase: lpdA.

## Reaction sequence 2
Step 1: Octanoyl-[acp] => [Lipoyl-carrier protein E2]-N6-octanoyl-L-lysine. Octanoyl-[acp] + Lipoyl-carrier protein E2 <=> [Lipoyl-carrier protein E2]-N6-octanoyl-L-lysine + Acyl-carrier protein (R12427, EC 2.3.1.181). Catalysed by lipoyl(octanoyl) transferase: lipB (Q1W73_15675).
Step 2: [Lipoyl-carrier protein E2]-N6-octanoyl-L-lysine => Enzyme N6-(dihydrolipoyl)lysine. [Lipoyl-carrier protein E2]-N6-octanoyl-L-lysine + [Fe-S] cluster scaffold protein carrying a [4Fe-4S]2+ cluster + 2 S-Adenosyl-L-methionine + 2 Reduced [2Fe-2S] ferredoxin + 8 H+ <=> Enzyme N6-(dihydrolipoyl)lysine + [Fe-S] cluster scaffold protein + 2 Hydrogen sulfide + 4 Fe2+ + 2 L-Methionine + 2 5'-Deoxyadenosine + 2 Oxidized [2Fe-2S] ferredoxin (R12423, EC 2.8.1.8). Catalysed by lipoyl synthase: lipA (Q1W73_13335).
Step 3: From the substrate of step 1: Octanoyl-[acp] => [Glycine cleavage system H]-N6-octanoyl-L-lysine. Octanoyl-[acp] + Glycine cleavage system H <=> [Glycine cleavage system H]-N6-octanoyl-L-lysine + Acyl-carrier protein (R12428, EC 2.3.1.181). Catalysed by lipoyl(octanoyl) transferase: lipB.
Step 4: [Glycine cleavage system H]-N6-octanoyl-L-lysine => Dihydrolipoylprotein. [Glycine cleavage system H]-N6-octanoyl-L-lysine + [Fe-S] cluster scaffold protein carrying a [4Fe-4S]2+ cluster + 2 S-Adenosyl-L-methionine + 2 Reduced [2Fe-2S] ferredoxin + 8 H+ <=> Dihydrolipoylprotein + [Fe-S] cluster scaffold protein + 2 Hydrogen sulfide + 4 Fe2+ + 2 L-Methionine + 2 5'-Deoxyadenosine + 2 Oxidized [2Fe-2S] ferredoxin (R12424, EC 2.8.1.8). Catalysed by lipoyl synthase: lipA.

## Reaction sequence 3
Step 1: Glycine + Lipoylprotein <=> [Protein]-S8-aminomethyldihydrolipoyllysine + CO2 (R03425, EC 1.4.4.2). Catalysed by glycine cleavage system P protein (glycine dehydrogenase) subunit 1: gcvPA (Q1W73_14265); glycine cleavage system P protein (glycine dehydrogenase) subunit 2: gcvPB (Q1W73_14260).
Step 2: [Protein]-S8-aminomethyldihydrolipoyllysine + Tetrahydrofolate <=> Dihydrolipoylprotein + 5,10-Methylenetetrahydrofolate + Ammonia (R04125, EC 2.1.2.10). Catalysed by glycine cleavage system T protein (aminomethyltransferase): gcvT (Q1W73_14275).
Step 3: Dihydrolipoylprotein <=> Lipoylprotein. Dihydrolipoylprotein + NAD+ <=> Lipoylprotein + NADH + H+ (R03815, EC 1.8.1.4). Catalysed by dihydrolipoyl dehydrogenase: lpdA.
Step 4: From the substrate of step 2: Glycine + Tetrahydrofolate => Ammonia + 5,10-Methylenetetrahydrofolate. Glycine + Tetrahydrofolate + NAD+ <=> 5,10-Methylenetetrahydrofolate + Ammonia + CO2 + NADH + H+ (R01221, EC 1.4.1.27). Catalysed by glycine cleavage system P protein (glycine dehydrogenase) subunit 1: gcvPA; glycine cleavage system P protein (glycine dehydrogenase) subunit 2: gcvPB; dihydrolipoyl dehydrogenase: lpdA; glycine cleavage system T protein (aminomethyltransferase): gcvT; glycine cleavage system H protein: gcvH (Q1W73_14270).

## Further reactions
* 2-Oxoglutarate + Thiamin diphosphate => 3-Carboxy-1-hydroxypropyl-ThPP. 2-Oxoglutarate + Thiamin diphosphate <=> 3-Carboxy-1-hydroxypropyl-ThPP + CO2 (R00621, EC 1.2.4.2). Catalysed by 2-oxoglutarate dehydrogenase E1 component: Q1W73_04240.
* 3-Carboxy-1-hydroxypropyl-ThPP + Enzyme N6-(lipoyl)lysine <=> [Dihydrolipoyllysine-residue succinyltransferase] S-succinyldihydrolipoyllysine + Thiamin diphosphate (R03316, EC 1.2.4.2). Catalysed by 2-oxoglutarate dehydrogenase E1 component: Q1W73_04240.
* [Dihydrolipoyllysine-residue succinyltransferase] S-glutaryldihydrolipoyllysine => Enzyme N6-(dihydrolipoyl)lysine + Glutaryl-CoA. Glutaryl-CoA + Enzyme N6-(dihydrolipoyl)lysine <=> CoA + [Dihydrolipoyllysine-residue succinyltransferase] S-glutaryldihydrolipoyllysine (R02571, EC 2.3.1.61). Catalysed by 2-oxoglutarate dehydrogenase E2 component (dihydrolipoamide succinyltransferase): odhB (Q1W73_04245).
* [Dihydrolipoyllysine-residue succinyltransferase] S-succinyldihydrolipoyllysine => Succinyl-CoA + Enzyme N6-(dihydrolipoyl)lysine. Succinyl-CoA + Enzyme N6-(dihydrolipoyl)lysine <=> CoA + [Dihydrolipoyllysine-residue succinyltransferase] S-succinyldihydrolipoyllysine (R02570, EC 2.3.1.61). Catalysed by 2-oxoglutarate dehydrogenase E2 component (dihydrolipoamide succinyltransferase): odhB.

The pathway described above: Lipoic acid metabolism - Asticcacaulis sp. ZE23SCel15
KEGG pathway asti00785
Class: Metabolism > Metabolism of cofactors and vitamins

## Modules complete in this genome
* Glycine cleavage system (M00621)
* Pyruvate oxidation, pyruvate => acetyl-CoA (M00307)
* Lipoic acid biosynthesis, plants and bacteria, octanoyl-ACP => dihydrolipoyl-E2/H (M00881)
